# Mismatch repair - Chaetura pelagica (chimney swift)
KEGG pathway cpea03430
Organism: Chaetura pelagica (chimney swift) (Eukaryotes > Animals > Birds > other Neoaves)
The steps and any description are KEGG's general ones. This genome's genes are matched to them by orthology.
Class: Genetic Information Processing > Replication and repair

Genes
PMS2 (104393806): LOW QUALITY PROTEIN: mismatch repair endonuclease PMS2 [K10858]
MLH1 (104386394): DNA mismatch repair protein Mlh1 [K08734]
MSH6 (104395291): DNA mismatch repair protein Msh6 isoform X1 [K08737]
MSH2 (104395310): DNA mismatch repair protein Msh2 [K08735]
MSH3 (104398317): DNA mismatch repair protein Msh3 [K08736]
MLH3 (104385494): DNA mismatch repair protein Mlh3 [K08739]
RFC1 (104396321): replication factor C subunit 1 [K10754]
RFC4 (104390278): replication factor C subunit 4 [K10755]
RFC2 (104396220): replication factor C subunit 2 [K10755]
RFC3 (104389388): replication factor C subunit 3 [K10756]
RFC5 (104398759): replication factor C subunit 5 [K10756]
PCNA (104394359): proliferating cell nuclear antigen [K04802]
EXO1 (104394940): exonuclease 1 [K10746; EC 3.1.-.-]
RPA1 (104386496): replication protein A 70 kDa DNA-binding subunit [K07466]
RPA2 (104393424): replication protein A 32 kDa subunit [K10739]
RPA3 (104386375): replication protein A 14 kDa subunit [K10740]
POLD2 (104392380): DNA polymerase delta subunit 2 [K02328]
POLD3 (104389050): LOW QUALITY PROTEIN: DNA polymerase delta subunit 3 [K03504]
